ecModel (Yeast-Species-GEMs, ec_Tetrapisispora_phaffii_GEM): Glycerophospholipid metabolism (part 5 of 7)
Organism: Tetrapisispora phaffii
907 reactions and 39 genes.

- monolysocardiolipin (2-16:1, 3-16:0, 4-18:1) + phosphatidylcholine (1-18:0, 2-18:1) → cardiolipin (1-18:1, 2-16:1, 3-16:0, 4-18:1) + 1-acylglycerophosphocholine (18:0) in the mitochondrial membrane. MLCL (2-16:1, 3-16:0, 4-18:1):PC (1-18:0, 2-18:1) acyltransferase, mitochondrial membrane (EC 2.3.1.23), encoded by TAZ1.
- cardiolipin (1-18:1, 2-16:1, 3-16:0, 4-18:1) + 1-acylglycerophosphocholine (16:0) → monolysocardiolipin (2-16:1, 3-16:0, 4-18:1) + phosphatidylcholine (1-16:0, 2-18:1) in the mitochondrial membrane. MLCL (2-16:1, 3-16:0, 4-18:1):PC (1-16:0, 2-18:1) acyltransferase, mitochondrial membrane (reversible) (EC 2.3.1.23), encoded by TAZ1.
- monolysocardiolipin (2-16:1, 3-16:0, 4-18:1) + phosphatidylcholine (1-16:0, 2-16:1) → cardiolipin (1-16:1, 2-16:1, 3-16:0, 4-18:1) + 1-acylglycerophosphocholine (16:0) in the mitochondrial membrane. MLCL (2-16:1, 3-16:0, 4-18:1):PC (1-16:0, 2-16:1) acyltransferase, mitochondrial membrane (EC 2.3.1.23), encoded by TAZ1.
- H2O + cardiolipin (1-16:1, 2-16:1, 3-16:0, 4-18:1) → H+ + palmitate + monolysocardiolipin (1-16:1, 2-16:1, 4-18:1) in the mitochondrial membrane. CL (1-16:1, 2-16:1, 3-16:0, 4-18:1) phospholipase (3-position), mitochondrial membrane (EC 3.5.1.-), encoded by CLD1.
- monolysocardiolipin (1-16:1, 2-16:1, 4-18:1) + phosphatidylcholine (1-16:0, 2-16:1) → cardiolipin (1-16:1, 2-16:1, 3-16:1, 4-18:1) + 1-acylglycerophosphocholine (16:0) in the mitochondrial membrane. MLCL (1-16:1, 2-16:1, 4-18:1):PC (1-16:0, 2-16:1) acyltransferase, mitochondrial membrane (EC 2.3.1.23), encoded by TAZ1.
- cardiolipin (1-16:1, 2-16:1, 3-16:1, 4-18:1) + 1-acylglycerophosphocholine (16:0) → monolysocardiolipin (1-16:1, 2-16:1, 4-18:1) + phosphatidylcholine (1-16:0, 2-16:1) in the mitochondrial membrane. MLCL (1-16:1, 2-16:1, 4-18:1):PC (1-16:0, 2-16:1) acyltransferase, mitochondrial membrane (reversible) (EC 2.3.1.23), encoded by TAZ1.
- monolysocardiolipin (1-16:1, 2-16:1, 4-18:1) + phosphatidylcholine (1-16:1, 2-16:1) → cardiolipin (1-16:1, 2-16:1, 3-16:1, 4-18:1) + 1-acylglycerophosphocholine (16:1) in the mitochondrial membrane. MLCL (1-16:1, 2-16:1, 4-18:1):PC (1-16:1, 2-16:1) acyltransferase, mitochondrial membrane (EC 2.3.1.23), encoded by TAZ1.
- cardiolipin (1-16:1, 2-16:1, 3-16:1, 4-18:1) + 1-acylglycerophosphocholine (16:1) → monolysocardiolipin (1-16:1, 2-16:1, 4-18:1) + phosphatidylcholine (1-16:1, 2-16:1) in the mitochondrial membrane. MLCL (1-16:1, 2-16:1, 4-18:1):PC (1-16:1, 2-16:1) acyltransferase, mitochondrial membrane (reversible) (EC 2.3.1.23), encoded by TAZ1.
- monolysocardiolipin (1-16:1, 2-16:1, 4-18:1) + phosphatidylcholine (1-18:0, 2-16:1) → cardiolipin (1-16:1, 2-16:1, 3-16:1, 4-18:1) + 1-acylglycerophosphocholine (18:0) in the mitochondrial membrane. MLCL (1-16:1, 2-16:1, 4-18:1):PC (1-18:0, 2-16:1) acyltransferase, mitochondrial membrane (EC 2.3.1.23), encoded by TAZ1.
- cardiolipin (1-16:1, 2-16:1, 3-16:1, 4-18:1) + 1-acylglycerophosphocholine (18:0) → monolysocardiolipin (1-16:1, 2-16:1, 4-18:1) + phosphatidylcholine (1-18:0, 2-16:1) in the mitochondrial membrane. MLCL (1-16:1, 2-16:1, 4-18:1):PC (1-18:0, 2-16:1) acyltransferase, mitochondrial membrane (reversible) (EC 2.3.1.23), encoded by TAZ1.
- monolysocardiolipin (1-16:1, 2-16:1, 4-18:1) + phosphatidylcholine (1-18:1, 2-16:1) → cardiolipin (1-16:1, 2-16:1, 3-16:1, 4-18:1) + 1-acylglycerophosphocholine (18:1) in the mitochondrial membrane. MLCL (1-16:1, 2-16:1, 4-18:1):PC (1-18:1, 2-16:1) acyltransferase, mitochondrial membrane (EC 2.3.1.23), encoded by TAZ1.
- cardiolipin (1-16:1, 2-16:1, 3-16:1, 4-18:1) + 1-acylglycerophosphocholine (18:1) → monolysocardiolipin (1-16:1, 2-16:1, 4-18:1) + phosphatidylcholine (1-18:1, 2-16:1) in the mitochondrial membrane. MLCL (1-16:1, 2-16:1, 4-18:1):PC (1-18:1, 2-16:1) acyltransferase, mitochondrial membrane (reversible) (EC 2.3.1.23), encoded by TAZ1.
- monolysocardiolipin (1-16:1, 2-16:1, 4-18:1) + phosphatidylcholine (1-16:0, 2-18:1) → 1-acylglycerophosphocholine (16:0) + cardiolipin (1-16:1, 2-16:1, 3-18:1, 4-18:1) in the mitochondrial membrane. MLCL (1-16:1, 2-16:1, 4-18:1):PC (1-16:0, 2-18:1) acyltransferase, mitochondrial membrane (EC 2.3.1.23), encoded by TAZ1.
- cardiolipin (1-16:1, 2-16:1, 3-16:0, 4-18:1) + 1-acylglycerophosphocholine (16:0) → monolysocardiolipin (2-16:1, 3-16:0, 4-18:1) + phosphatidylcholine (1-16:0, 2-16:1) in the mitochondrial membrane. MLCL (2-16:1, 3-16:0, 4-18:1):PC (1-16:0, 2-16:1) acyltransferase, mitochondrial membrane (reversible) (EC 2.3.1.23), encoded by TAZ1.
- monolysocardiolipin (2-16:1, 3-16:0, 4-18:1) + phosphatidylcholine (1-16:1, 2-16:1) → cardiolipin (1-16:1, 2-16:1, 3-16:0, 4-18:1) + 1-acylglycerophosphocholine (16:1) in the mitochondrial membrane. MLCL (2-16:1, 3-16:0, 4-18:1):PC (1-16:1, 2-16:1) acyltransferase, mitochondrial membrane (EC 2.3.1.23), encoded by TAZ1.
- cardiolipin (1-16:1, 2-16:1, 3-16:0, 4-18:1) + 1-acylglycerophosphocholine (16:1) → monolysocardiolipin (2-16:1, 3-16:0, 4-18:1) + phosphatidylcholine (1-16:1, 2-16:1) in the mitochondrial membrane. MLCL (2-16:1, 3-16:0, 4-18:1):PC (1-16:1, 2-16:1) acyltransferase, mitochondrial membrane (reversible) (EC 2.3.1.23), encoded by TAZ1.
- monolysocardiolipin (2-16:1, 3-16:0, 4-18:1) + phosphatidylcholine (1-18:0, 2-16:1) → cardiolipin (1-16:1, 2-16:1, 3-16:0, 4-18:1) + 1-acylglycerophosphocholine (18:0) in the mitochondrial membrane. MLCL (2-16:1, 3-16:0, 4-18:1):PC (1-18:0, 2-16:1) acyltransferase, mitochondrial membrane (EC 2.3.1.23), encoded by TAZ1.
- cardiolipin (1-16:1, 2-16:1, 3-16:0, 4-18:1) + 1-acylglycerophosphocholine (18:0) → monolysocardiolipin (2-16:1, 3-16:0, 4-18:1) + phosphatidylcholine (1-18:0, 2-16:1) in the mitochondrial membrane. MLCL (2-16:1, 3-16:0, 4-18:1):PC (1-18:0, 2-16:1) acyltransferase, mitochondrial membrane (reversible) (EC 2.3.1.23), encoded by TAZ1.
- monolysocardiolipin (2-16:1, 3-16:0, 4-18:1) + phosphatidylcholine (1-18:1, 2-16:1) → cardiolipin (1-16:1, 2-16:1, 3-16:0, 4-18:1) + 1-acylglycerophosphocholine (18:1) in the mitochondrial membrane. MLCL (2-16:1, 3-16:0, 4-18:1):PC (1-18:1, 2-16:1) acyltransferase, mitochondrial membrane (EC 2.3.1.23), encoded by TAZ1.
- cardiolipin (1-16:1, 2-16:1, 3-16:0, 4-18:1) + 1-acylglycerophosphocholine (18:1) → monolysocardiolipin (2-16:1, 3-16:0, 4-18:1) + phosphatidylcholine (1-18:1, 2-16:1) in the mitochondrial membrane. MLCL (2-16:1, 3-16:0, 4-18:1):PC (1-18:1, 2-16:1) acyltransferase, mitochondrial membrane (reversible) (EC 2.3.1.23), encoded by TAZ1.
- monolysocardiolipin (2-16:1, 3-16:0, 4-18:1) + phosphatidylcholine (1-16:0, 2-18:1) → cardiolipin (1-18:1, 2-16:1, 3-16:0, 4-18:1) + 1-acylglycerophosphocholine (16:0) in the mitochondrial membrane. MLCL (2-16:1, 3-16:0, 4-18:1):PC (1-16:0, 2-18:1) acyltransferase, mitochondrial membrane (EC 2.3.1.23), encoded by TAZ1.
- cardiolipin (1-18:1, 2-16:1, 3-16:0, 4-18:1) + 1-acylglycerophosphocholine (16:1) → monolysocardiolipin (2-16:1, 3-16:0, 4-18:1) + phosphatidylcholine (1-16:1, 2-18:1) in the mitochondrial membrane. MLCL (2-16:1, 3-16:0, 4-18:1):PC (1-16:1, 2-18:1) acyltransferase, mitochondrial membrane (reversible) (EC 2.3.1.23), encoded by TAZ1.
- monolysocardiolipin (2-16:1, 3-16:0, 4-18:1) + phosphatidylcholine (1-16:1, 2-18:1) → cardiolipin (1-18:1, 2-16:1, 3-16:0, 4-18:1) + 1-acylglycerophosphocholine (16:1) in the mitochondrial membrane. MLCL (2-16:1, 3-16:0, 4-18:1):PC (1-16:1, 2-18:1) acyltransferase, mitochondrial membrane (EC 2.3.1.23), encoded by TAZ1.
- cardiolipin (1-18:1, 2-16:1, 3-16:0, 4-18:1) + 1-acylglycerophosphocholine (18:0) → monolysocardiolipin (2-16:1, 3-16:0, 4-18:1) + phosphatidylcholine (1-18:0, 2-18:1) in the mitochondrial membrane. MLCL (2-16:1, 3-16:0, 4-18:1):PC (1-18:0, 2-18:1) acyltransferase, mitochondrial membrane (reversible) (EC 2.3.1.23), encoded by TAZ1.
- monolysocardiolipin (2-18:1, 3-16:0, 4-16:1) + phosphatidylcholine (1-18:0, 2-18:1) → 1-acylglycerophosphocholine (18:0) + cardiolipin (1-18:1, 2-18:1, 3-16:0, 4-16:1) in the mitochondrial membrane. MLCL (2-18:1, 3-16:0, 4-16:1):PC (1-18:0, 2-18:1) acyltransferase, mitochondrial membrane (EC 2.3.1.23), encoded by TAZ1.
- cardiolipin (1-16:1, 2-18:1, 3-16:0, 4-16:1) + 1-acylglycerophosphocholine (18:0) → monolysocardiolipin (2-18:1, 3-16:0, 4-16:1) + phosphatidylcholine (1-18:0, 2-16:1) in the mitochondrial membrane. MLCL (2-18:1, 3-16:0, 4-16:1):PC (1-18:0, 2-16:1) acyltransferase, mitochondrial membrane (reversible) (EC 2.3.1.23), encoded by TAZ1.
- monolysocardiolipin (2-18:1, 3-16:0, 4-16:1) + phosphatidylcholine (1-16:0, 2-16:1) → cardiolipin (1-16:1, 2-18:1, 3-16:0, 4-16:1) + 1-acylglycerophosphocholine (16:0) in the mitochondrial membrane. MLCL (2-18:1, 3-16:0, 4-16:1):PC (1-16:0, 2-16:1) acyltransferase, mitochondrial membrane (EC 2.3.1.23), encoded by TAZ1.
- H2O + cardiolipin (1-16:1, 2-18:1, 3-16:0, 4-16:1) → H+ + palmitate + monolysocardiolipin (1-16:1, 2-18:1, 4-16:1) in the mitochondrial membrane. CL (1-16:1, 2-18:1, 3-16:0, 4-16:1) phospholipase (3-position), mitochondrial membrane (EC 3.5.1.-), encoded by CLD1.
- monolysocardiolipin (1-16:1, 2-18:1, 4-16:1) + phosphatidylcholine (1-16:0, 2-16:1) → cardiolipin (1-16:1, 2-18:1, 3-16:1, 4-16:1) + 1-acylglycerophosphocholine (16:0) in the mitochondrial membrane. MLCL (1-16:1, 2-18:1, 4-16:1):PC (1-16:0, 2-16:1) acyltransferase, mitochondrial membrane (EC 2.3.1.23), encoded by TAZ1.
- cardiolipin (1-16:1, 2-18:1, 3-16:1, 4-16:1) + 1-acylglycerophosphocholine (16:0) → monolysocardiolipin (2-18:1, 3-16:1, 4-16:1) + phosphatidylcholine (1-16:0, 2-16:1) in the mitochondrial membrane. MLCL (2-18:1, 3-16:1, 4-16:1):PC (1-16:0, 2-16:1) acyltransferase, mitochondrial membrane (reversible) (EC 2.3.1.23), encoded by TAZ1.
- monolysocardiolipin (2-18:1, 3-16:1, 4-16:1) + phosphatidylcholine (1-16:0, 2-16:1) → cardiolipin (1-16:1, 2-18:1, 3-16:1, 4-16:1) + 1-acylglycerophosphocholine (16:0) in the mitochondrial membrane. MLCL (2-18:1, 3-16:1, 4-16:1):PC (1-16:0, 2-16:1) acyltransferase, mitochondrial membrane (EC 2.3.1.23), encoded by TAZ1.
- cardiolipin (1-16:1, 2-18:1, 3-16:1, 4-16:1) + 1-acylglycerophosphocholine (16:1) → monolysocardiolipin (2-18:1, 3-16:1, 4-16:1) + phosphatidylcholine (1-16:1, 2-16:1) in the mitochondrial membrane. MLCL (2-18:1, 3-16:1, 4-16:1):PC (1-16:1, 2-16:1) acyltransferase, mitochondrial membrane (reversible) (EC 2.3.1.23), encoded by TAZ1.
- monolysocardiolipin (2-18:1, 3-16:1, 4-16:1) + phosphatidylcholine (1-16:1, 2-16:1) → cardiolipin (1-16:1, 2-18:1, 3-16:1, 4-16:1) + 1-acylglycerophosphocholine (16:1) in the mitochondrial membrane. MLCL (2-18:1, 3-16:1, 4-16:1):PC (1-16:1, 2-16:1) acyltransferase, mitochondrial membrane (EC 2.3.1.23), encoded by TAZ1.
- cardiolipin (1-16:1, 2-18:1, 3-16:1, 4-16:1) + 1-acylglycerophosphocholine (18:0) → monolysocardiolipin (2-18:1, 3-16:1, 4-16:1) + phosphatidylcholine (1-18:0, 2-16:1) in the mitochondrial membrane. MLCL (2-18:1, 3-16:1, 4-16:1):PC (1-18:0, 2-16:1) acyltransferase, mitochondrial membrane (reversible) (EC 2.3.1.23), encoded by TAZ1.
- monolysocardiolipin (2-18:1, 3-16:1, 4-16:1) + phosphatidylcholine (1-18:0, 2-16:1) → cardiolipin (1-16:1, 2-18:1, 3-16:1, 4-16:1) + 1-acylglycerophosphocholine (18:0) in the mitochondrial membrane. MLCL (2-18:1, 3-16:1, 4-16:1):PC (1-18:0, 2-16:1) acyltransferase, mitochondrial membrane (EC 2.3.1.23), encoded by TAZ1.
- cardiolipin (1-16:1, 2-18:1, 3-16:1, 4-16:1) + 1-acylglycerophosphocholine (18:1) → monolysocardiolipin (2-18:1, 3-16:1, 4-16:1) + phosphatidylcholine (1-18:1, 2-16:1) in the mitochondrial membrane. MLCL (2-18:1, 3-16:1, 4-16:1):PC (1-18:1, 2-16:1) acyltransferase, mitochondrial membrane (reversible) (EC 2.3.1.23), encoded by TAZ1.
- monolysocardiolipin (2-18:1, 3-16:1, 4-16:1) + phosphatidylcholine (1-18:1, 2-16:1) → cardiolipin (1-16:1, 2-18:1, 3-16:1, 4-16:1) + 1-acylglycerophosphocholine (18:1) in the mitochondrial membrane. MLCL (2-18:1, 3-16:1, 4-16:1):PC (1-18:1, 2-16:1) acyltransferase, mitochondrial membrane (EC 2.3.1.23), encoded by TAZ1.
- cardiolipin (1-16:1, 2-18:1, 3-16:1, 4-16:1) + 1-acylglycerophosphocholine (16:0) → monolysocardiolipin (1-16:1, 2-18:1, 4-16:1) + phosphatidylcholine (1-16:0, 2-16:1) in the mitochondrial membrane. MLCL (1-16:1, 2-18:1, 4-16:1):PC (1-16:0, 2-16:1) acyltransferase, mitochondrial membrane (reversible) (EC 2.3.1.23), encoded by TAZ1.
- monolysocardiolipin (1-16:1, 2-18:1, 4-16:1) + phosphatidylcholine (1-16:1, 2-16:1) → cardiolipin (1-16:1, 2-18:1, 3-16:1, 4-16:1) + 1-acylglycerophosphocholine (16:1) in the mitochondrial membrane. MLCL (1-16:1, 2-18:1, 4-16:1):PC (1-16:1, 2-16:1) acyltransferase, mitochondrial membrane (EC 2.3.1.23), encoded by TAZ1.
- cardiolipin (1-16:1, 2-18:1, 3-16:1, 4-16:1) + 1-acylglycerophosphocholine (16:1) → monolysocardiolipin (1-16:1, 2-18:1, 4-16:1) + phosphatidylcholine (1-16:1, 2-16:1) in the mitochondrial membrane. MLCL (1-16:1, 2-18:1, 4-16:1):PC (1-16:1, 2-16:1) acyltransferase, mitochondrial membrane (reversible) (EC 2.3.1.23), encoded by TAZ1.
- monolysocardiolipin (1-16:1, 2-18:1, 4-16:1) + phosphatidylcholine (1-18:0, 2-16:1) → cardiolipin (1-16:1, 2-18:1, 3-16:1, 4-16:1) + 1-acylglycerophosphocholine (18:0) in the mitochondrial membrane. MLCL (1-16:1, 2-18:1, 4-16:1):PC (1-18:0, 2-16:1) acyltransferase, mitochondrial membrane (EC 2.3.1.23), encoded by TAZ1.
- cardiolipin (1-16:1, 2-18:1, 3-16:1, 4-16:1) + 1-acylglycerophosphocholine (18:0) → monolysocardiolipin (1-16:1, 2-18:1, 4-16:1) + phosphatidylcholine (1-18:0, 2-16:1) in the mitochondrial membrane. MLCL (1-16:1, 2-18:1, 4-16:1):PC (1-18:0, 2-16:1) acyltransferase, mitochondrial membrane (reversible) (EC 2.3.1.23), encoded by TAZ1.
- monolysocardiolipin (1-16:1, 2-18:1, 4-16:1) + phosphatidylcholine (1-18:1, 2-16:1) → cardiolipin (1-16:1, 2-18:1, 3-16:1, 4-16:1) + 1-acylglycerophosphocholine (18:1) in the mitochondrial membrane. MLCL (1-16:1, 2-18:1, 4-16:1):PC (1-18:1, 2-16:1) acyltransferase, mitochondrial membrane (EC 2.3.1.23), encoded by TAZ1.
- cardiolipin (1-16:1, 2-18:1, 3-16:1, 4-16:1) + 1-acylglycerophosphocholine (18:1) → monolysocardiolipin (1-16:1, 2-18:1, 4-16:1) + phosphatidylcholine (1-18:1, 2-16:1) in the mitochondrial membrane. MLCL (1-16:1, 2-18:1, 4-16:1):PC (1-18:1, 2-16:1) acyltransferase, mitochondrial membrane (reversible) (EC 2.3.1.23), encoded by TAZ1.
- monolysocardiolipin (1-16:1, 2-18:1, 4-16:1) + phosphatidylcholine (1-16:0, 2-18:1) → cardiolipin (1-16:1, 2-18:1, 3-18:1, 4-16:1) + 1-acylglycerophosphocholine (16:0) in the mitochondrial membrane. MLCL (1-16:1, 2-18:1, 4-16:1):PC (1-16:0, 2-18:1) acyltransferase, mitochondrial membrane (EC 2.3.1.23), encoded by TAZ1.
- cardiolipin (1-16:1, 2-18:1, 3-18:1, 4-16:1) + 1-acylglycerophosphocholine (16:0) → monolysocardiolipin (2-18:1, 3-18:1, 4-16:1) + phosphatidylcholine (1-16:0, 2-16:1) in the mitochondrial membrane. MLCL (2-18:1, 3-18:1, 4-16:1):PC (1-16:0, 2-16:1) acyltransferase, mitochondrial membrane (reversible) (EC 2.3.1.23), encoded by TAZ1.
- monolysocardiolipin (2-18:1, 3-18:1, 4-16:1) + phosphatidylcholine (1-16:0, 2-16:1) → cardiolipin (1-16:1, 2-18:1, 3-18:1, 4-16:1) + 1-acylglycerophosphocholine (16:0) in the mitochondrial membrane. MLCL (2-18:1, 3-18:1, 4-16:1):PC (1-16:0, 2-16:1) acyltransferase, mitochondrial membrane (EC 2.3.1.23), encoded by TAZ1.
- cardiolipin (1-16:1, 2-18:1, 3-18:1, 4-16:1) + 1-acylglycerophosphocholine (16:1) → monolysocardiolipin (2-18:1, 3-18:1, 4-16:1) + phosphatidylcholine (1-16:1, 2-16:1) in the mitochondrial membrane. MLCL (2-18:1, 3-18:1, 4-16:1):PC (1-16:1, 2-16:1) acyltransferase, mitochondrial membrane (reversible) (EC 2.3.1.23), encoded by TAZ1.
- monolysocardiolipin (2-18:1, 3-18:1, 4-16:1) + phosphatidylcholine (1-16:1, 2-16:1) → cardiolipin (1-16:1, 2-18:1, 3-18:1, 4-16:1) + 1-acylglycerophosphocholine (16:1) in the mitochondrial membrane. MLCL (2-18:1, 3-18:1, 4-16:1):PC (1-16:1, 2-16:1) acyltransferase, mitochondrial membrane (EC 2.3.1.23), encoded by TAZ1.
- cardiolipin (1-16:1, 2-18:1, 3-18:1, 4-16:1) + 1-acylglycerophosphocholine (18:0) → monolysocardiolipin (2-18:1, 3-18:1, 4-16:1) + phosphatidylcholine (1-18:0, 2-16:1) in the mitochondrial membrane. MLCL (2-18:1, 3-18:1, 4-16:1):PC (1-18:0, 2-16:1) acyltransferase, mitochondrial membrane (reversible) (EC 2.3.1.23), encoded by TAZ1.
- monolysocardiolipin (2-18:1, 3-18:1, 4-16:1) + phosphatidylcholine (1-18:0, 2-16:1) → cardiolipin (1-16:1, 2-18:1, 3-18:1, 4-16:1) + 1-acylglycerophosphocholine (18:0) in the mitochondrial membrane. MLCL (2-18:1, 3-18:1, 4-16:1):PC (1-18:0, 2-16:1) acyltransferase, mitochondrial membrane (EC 2.3.1.23), encoded by TAZ1.
- cardiolipin (1-16:1, 2-18:1, 3-18:1, 4-16:1) + 1-acylglycerophosphocholine (18:1) → monolysocardiolipin (2-18:1, 3-18:1, 4-16:1) + phosphatidylcholine (1-18:1, 2-16:1) in the mitochondrial membrane. MLCL (2-18:1, 3-18:1, 4-16:1):PC (1-18:1, 2-16:1) acyltransferase, mitochondrial membrane (reversible) (EC 2.3.1.23), encoded by TAZ1.
- monolysocardiolipin (2-18:1, 3-18:1, 4-16:1) + phosphatidylcholine (1-18:1, 2-16:1) → cardiolipin (1-16:1, 2-18:1, 3-18:1, 4-16:1) + 1-acylglycerophosphocholine (18:1) in the mitochondrial membrane. MLCL (2-18:1, 3-18:1, 4-16:1):PC (1-18:1, 2-16:1) acyltransferase, mitochondrial membrane (EC 2.3.1.23), encoded by TAZ1.
- cardiolipin (1-16:1, 2-18:1, 3-18:1, 4-16:1) + 1-acylglycerophosphocholine (16:0) → monolysocardiolipin (1-16:1, 2-18:1, 4-16:1) + phosphatidylcholine (1-16:0, 2-18:1) in the mitochondrial membrane. MLCL (1-16:1, 2-18:1, 4-16:1):PC (1-16:0, 2-18:1) acyltransferase, mitochondrial membrane (reversible) (EC 2.3.1.23), encoded by TAZ1.
- monolysocardiolipin (1-16:1, 2-18:1, 4-16:1) + phosphatidylcholine (1-16:1, 2-18:1) → cardiolipin (1-16:1, 2-18:1, 3-18:1, 4-16:1) + 1-acylglycerophosphocholine (16:1) in the mitochondrial membrane. MLCL (1-16:1, 2-18:1, 4-16:1):PC (1-16:1, 2-18:1) acyltransferase, mitochondrial membrane (EC 2.3.1.23), encoded by TAZ1.
- cardiolipin (1-16:1, 2-18:1, 3-18:1, 4-16:1) + 1-acylglycerophosphocholine (16:1) → monolysocardiolipin (1-16:1, 2-18:1, 4-16:1) + phosphatidylcholine (1-16:1, 2-18:1) in the mitochondrial membrane. MLCL (1-16:1, 2-18:1, 4-16:1):PC (1-16:1, 2-18:1) acyltransferase, mitochondrial membrane (reversible) (EC 2.3.1.23), encoded by TAZ1.
- monolysocardiolipin (1-16:1, 2-18:1, 4-16:1) + phosphatidylcholine (1-18:0, 2-18:1) → cardiolipin (1-16:1, 2-18:1, 3-18:1, 4-16:1) + 1-acylglycerophosphocholine (18:0) in the mitochondrial membrane. MLCL (1-16:1, 2-18:1, 4-16:1):PC (1-18:0, 2-18:1) acyltransferase, mitochondrial membrane (EC 2.3.1.23), encoded by TAZ1.
- cardiolipin (1-16:1, 2-18:1, 3-18:1, 4-16:1) + 1-acylglycerophosphocholine (18:0) → monolysocardiolipin (1-16:1, 2-18:1, 4-16:1) + phosphatidylcholine (1-18:0, 2-18:1) in the mitochondrial membrane. MLCL (1-16:1, 2-18:1, 4-16:1):PC (1-18:0, 2-18:1) acyltransferase, mitochondrial membrane (reversible) (EC 2.3.1.23), encoded by TAZ1.
- monolysocardiolipin (1-16:1, 2-18:1, 4-16:1) + phosphatidylcholine (1-18:1, 2-18:1) → cardiolipin (1-16:1, 2-18:1, 3-18:1, 4-16:1) + 1-acylglycerophosphocholine (18:1) in the mitochondrial membrane. MLCL (1-16:1, 2-18:1, 4-16:1):PC (1-18:1, 2-18:1) acyltransferase, mitochondrial membrane (EC 2.3.1.23), encoded by TAZ1.
- cardiolipin (1-16:1, 2-18:1, 3-18:1, 4-16:1) + 1-acylglycerophosphocholine (18:1) → monolysocardiolipin (1-16:1, 2-18:1, 4-16:1) + phosphatidylcholine (1-18:1, 2-18:1) in the mitochondrial membrane. MLCL (1-16:1, 2-18:1, 4-16:1):PC (1-18:1, 2-18:1) acyltransferase, mitochondrial membrane (reversible) (EC 2.3.1.23), encoded by TAZ1.
- monolysocardiolipin (2-18:1, 3-16:0, 4-16:1) + phosphatidylcholine (1-18:1, 2-18:1) → 1-acylglycerophosphocholine (18:1) + cardiolipin (1-18:1, 2-18:1, 3-16:0, 4-16:1) in the mitochondrial membrane. MLCL (2-18:1, 3-16:0, 4-16:1):PC (1-18:1, 2-18:1) acyltransferase, mitochondrial membrane (EC 2.3.1.23), encoded by TAZ1.
- cardiolipin (1-18:1, 2-16:1, 3-16:0, 4-16:1) + 1-acylglycerophosphocholine (18:1) → monolysocardiolipin (2-16:1, 3-16:0, 4-16:1) + phosphatidylcholine (1-18:1, 2-18:1) in the mitochondrial membrane. MLCL (2-16:1, 3-16:0, 4-16:1):PC (1-18:1, 2-18:1) acyltransferase, mitochondrial membrane (reversible) (EC 2.3.1.23), encoded by TAZ1.
- monolysocardiolipin (2-18:1, 3-16:1, 4-16:1) + phosphatidylcholine (1-18:1, 2-18:1) → 1-acylglycerophosphocholine (18:1) + cardiolipin (1-18:1, 2-18:1, 3-16:1, 4-16:1) in the mitochondrial membrane. MLCL (2-18:1, 3-16:1, 4-16:1):PC (1-18:1, 2-18:1) acyltransferase, mitochondrial membrane (EC 2.3.1.23), encoded by TAZ1.
- cardiolipin (1-18:1, 2-16:1, 3-16:0, 4-18:1) + 1-acylglycerophosphocholine (18:1) → monolysocardiolipin (2-16:1, 3-16:0, 4-18:1) + phosphatidylcholine (1-18:1, 2-18:1) in the mitochondrial membrane. MLCL (2-16:1, 3-16:0, 4-18:1):PC (1-18:1, 2-18:1) acyltransferase, mitochondrial membrane (reversible) (EC 2.3.1.23), encoded by TAZ1.
- monolysocardiolipin (2-18:1, 3-18:0, 4-16:1) + phosphatidylcholine (1-18:1, 2-18:1) → 1-acylglycerophosphocholine (18:1) + cardiolipin (1-18:1, 2-18:1, 3-18:0, 4-16:1) in the mitochondrial membrane. MLCL (2-18:1, 3-18:0, 4-16:1):PC (1-18:1, 2-18:1) acyltransferase, mitochondrial membrane (EC 2.3.1.23), encoded by TAZ1.
- cardiolipin (1-16:1, 2-18:1, 3-16:0, 4-16:1) + 1-acylglycerophosphocholine (18:1) → monolysocardiolipin (2-18:1, 3-16:0, 4-16:1) + phosphatidylcholine (1-18:1, 2-16:1) in the mitochondrial membrane. MLCL (2-18:1, 3-16:0, 4-16:1):PC (1-18:1, 2-16:1) acyltransferase, mitochondrial membrane (reversible) (EC 2.3.1.23), encoded by TAZ1.
- monolysocardiolipin (2-18:1, 3-16:0, 4-16:1) + phosphatidylcholine (1-16:1, 2-16:1) → cardiolipin (1-16:1, 2-18:1, 3-16:0, 4-16:1) + 1-acylglycerophosphocholine (16:1) in the mitochondrial membrane. MLCL (2-18:1, 3-16:0, 4-16:1):PC (1-16:1, 2-16:1) acyltransferase, mitochondrial membrane (EC 2.3.1.23), encoded by TAZ1.
- cardiolipin (1-16:1, 2-18:1, 3-16:0, 4-16:1) + 1-acylglycerophosphocholine (16:0) → monolysocardiolipin (2-18:1, 3-16:0, 4-16:1) + phosphatidylcholine (1-16:0, 2-16:1) in the mitochondrial membrane. MLCL (2-18:1, 3-16:0, 4-16:1):PC (1-16:0, 2-16:1) acyltransferase, mitochondrial membrane (reversible) (EC 2.3.1.23), encoded by TAZ1.
- monolysocardiolipin (2-18:1, 3-16:0, 4-16:1) + phosphatidylcholine (1-18:0, 2-16:1) → cardiolipin (1-16:1, 2-18:1, 3-16:0, 4-16:1) + 1-acylglycerophosphocholine (18:0) in the mitochondrial membrane. MLCL (2-18:1, 3-16:0, 4-16:1):PC (1-18:0, 2-16:1) acyltransferase, mitochondrial membrane (EC 2.3.1.23), encoded by TAZ1.
- cardiolipin (1-16:1, 2-18:1, 3-16:0, 4-16:1) + 1-acylglycerophosphocholine (16:1) → monolysocardiolipin (2-18:1, 3-16:0, 4-16:1) + phosphatidylcholine (1-16:1, 2-16:1) in the mitochondrial membrane. MLCL (2-18:1, 3-16:0, 4-16:1):PC (1-16:1, 2-16:1) acyltransferase, mitochondrial membrane (reversible) (EC 2.3.1.23), encoded by TAZ1.
- monolysocardiolipin (2-18:1, 3-16:0, 4-16:1) + phosphatidylcholine (1-18:1, 2-16:1) → cardiolipin (1-16:1, 2-18:1, 3-16:0, 4-16:1) + 1-acylglycerophosphocholine (18:1) in the mitochondrial membrane. MLCL (2-18:1, 3-16:0, 4-16:1):PC (1-18:1, 2-16:1) acyltransferase, mitochondrial membrane (EC 2.3.1.23), encoded by TAZ1.
- 1-acylglycerophosphocholine (18:1) + cardiolipin (1-18:1, 2-18:1, 3-16:0, 4-16:1) → monolysocardiolipin (2-18:1, 3-16:0, 4-16:1) + phosphatidylcholine (1-18:1, 2-18:1) in the mitochondrial membrane. MLCL (2-18:1, 3-16:0, 4-16:1):PC (1-18:1, 2-18:1) acyltransferase, mitochondrial membrane (reversible) (EC 2.3.1.23), encoded by TAZ1.
- monolysocardiolipin (2-18:1, 3-16:0, 4-16:1) + phosphatidylcholine (1-16:0, 2-18:1) → 1-acylglycerophosphocholine (16:0) + cardiolipin (1-18:1, 2-18:1, 3-16:0, 4-16:1) in the mitochondrial membrane. MLCL (2-18:1, 3-16:0, 4-16:1):PC (1-16:0, 2-18:1) acyltransferase, mitochondrial membrane (EC 2.3.1.23), encoded by TAZ1.
- 1-acylglycerophosphocholine (16:0) + cardiolipin (1-18:1, 2-18:1, 3-16:0, 4-16:1) → monolysocardiolipin (2-18:1, 3-16:0, 4-16:1) + phosphatidylcholine (1-16:0, 2-18:1) in the mitochondrial membrane. MLCL (2-18:1, 3-16:0, 4-16:1):PC (1-16:0, 2-18:1) acyltransferase, mitochondrial membrane (reversible) (EC 2.3.1.23), encoded by TAZ1.
- monolysocardiolipin (2-18:1, 3-16:0, 4-16:1) + phosphatidylcholine (1-16:1, 2-18:1) → 1-acylglycerophosphocholine (16:1) + cardiolipin (1-18:1, 2-18:1, 3-16:0, 4-16:1) in the mitochondrial membrane. MLCL (2-18:1, 3-16:0, 4-16:1):PC (1-16:1, 2-18:1) acyltransferase, mitochondrial membrane (EC 2.3.1.23), encoded by TAZ1.
- 1-acylglycerophosphocholine (16:1) + cardiolipin (1-18:1, 2-18:1, 3-16:0, 4-16:1) → monolysocardiolipin (2-18:1, 3-16:0, 4-16:1) + phosphatidylcholine (1-16:1, 2-18:1) in the mitochondrial membrane. MLCL (2-18:1, 3-16:0, 4-16:1):PC (1-16:1, 2-18:1) acyltransferase, mitochondrial membrane (reversible) (EC 2.3.1.23), encoded by TAZ1.
- monolysocardiolipin (2-18:1, 3-16:1, 4-16:1) + phosphatidylcholine (1-16:1, 2-18:1) → 1-acylglycerophosphocholine (16:1) + cardiolipin (1-18:1, 2-18:1, 3-16:1, 4-16:1) in the mitochondrial membrane. MLCL (2-18:1, 3-16:1, 4-16:1):PC (1-16:1, 2-18:1) acyltransferase, mitochondrial membrane (EC 2.3.1.23), encoded by TAZ1.
- 1-acylglycerophosphocholine (16:1) + cardiolipin (1-18:1, 2-18:1, 3-16:1, 4-16:1) → monolysocardiolipin (2-18:1, 3-16:1, 4-16:1) + phosphatidylcholine (1-16:1, 2-18:1) in the mitochondrial membrane. MLCL (2-18:1, 3-16:1, 4-16:1):PC (1-16:1, 2-18:1) acyltransferase, mitochondrial membrane (reversible) (EC 2.3.1.23), encoded by TAZ1.
- monolysocardiolipin (2-18:1, 3-16:1, 4-16:1) + phosphatidylcholine (1-16:0, 2-18:1) → 1-acylglycerophosphocholine (16:0) + cardiolipin (1-18:1, 2-18:1, 3-16:1, 4-16:1) in the mitochondrial membrane. MLCL (2-18:1, 3-16:1, 4-16:1):PC (1-16:0, 2-18:1) acyltransferase, mitochondrial membrane (EC 2.3.1.23), encoded by TAZ1.
- 1-acylglycerophosphocholine (16:0) + cardiolipin (1-18:1, 2-18:1, 3-16:1, 4-16:1) → monolysocardiolipin (2-18:1, 3-16:1, 4-16:1) + phosphatidylcholine (1-16:0, 2-18:1) in the mitochondrial membrane. MLCL (2-18:1, 3-16:1, 4-16:1):PC (1-16:0, 2-18:1) acyltransferase, mitochondrial membrane (reversible) (EC 2.3.1.23), encoded by TAZ1.
- monolysocardiolipin (2-18:1, 3-16:1, 4-16:1) + phosphatidylcholine (1-18:0, 2-18:1) → 1-acylglycerophosphocholine (18:0) + cardiolipin (1-18:1, 2-18:1, 3-16:1, 4-16:1) in the mitochondrial membrane. MLCL (2-18:1, 3-16:1, 4-16:1):PC (1-18:0, 2-18:1) acyltransferase, mitochondrial membrane (EC 2.3.1.23), encoded by TAZ1.
- 1-acylglycerophosphocholine (18:0) + cardiolipin (1-18:1, 2-18:1, 3-16:0, 4-16:1) → monolysocardiolipin (2-18:1, 3-16:0, 4-16:1) + phosphatidylcholine (1-18:0, 2-18:1) in the mitochondrial membrane. MLCL (2-18:1, 3-16:0, 4-16:1):PC (1-18:0, 2-18:1) acyltransferase, mitochondrial membrane (reversible) (EC 2.3.1.23), encoded by TAZ1.
- monolysocardiolipin (2-18:1, 3-18:0, 4-16:1) + phosphatidylcholine (1-18:0, 2-18:1) → 1-acylglycerophosphocholine (18:0) + cardiolipin (1-18:1, 2-18:1, 3-18:0, 4-16:1) in the mitochondrial membrane. MLCL (2-18:1, 3-18:0, 4-16:1):PC (1-18:0, 2-18:1) acyltransferase, mitochondrial membrane (EC 2.3.1.23), encoded by TAZ1.
- 1-acylglycerophosphocholine (18:0) + cardiolipin (1-18:1, 2-18:1, 3-16:1, 4-16:1) → monolysocardiolipin (2-18:1, 3-16:1, 4-16:1) + phosphatidylcholine (1-18:0, 2-18:1) in the mitochondrial membrane. MLCL (2-18:1, 3-16:1, 4-16:1):PC (1-18:0, 2-18:1) acyltransferase, mitochondrial membrane (reversible) (EC 2.3.1.23), encoded by TAZ1.
- monolysocardiolipin (2-18:1, 3-18:1, 4-16:1) + phosphatidylcholine (1-18:0, 2-18:1) → 1-acylglycerophosphocholine (18:0) + cardiolipin (1-18:1, 2-18:1, 3-18:1, 4-16:1) in the mitochondrial membrane. MLCL (2-18:1, 3-18:1, 4-16:1):PC (1-18:0, 2-18:1) acyltransferase, mitochondrial membrane (EC 2.3.1.23), encoded by TAZ1.
- cardiolipin (1-16:1, 2-18:1, 3-18:0, 4-16:1) + 1-acylglycerophosphocholine (18:0) → monolysocardiolipin (2-18:1, 3-18:0, 4-16:1) + phosphatidylcholine (1-18:0, 2-16:1) in the mitochondrial membrane. MLCL (2-18:1, 3-18:0, 4-16:1):PC (1-18:0, 2-16:1) acyltransferase, mitochondrial membrane (reversible) (EC 2.3.1.23), encoded by TAZ1.
- monolysocardiolipin (2-18:1, 3-18:0, 4-16:1) + phosphatidylcholine (1-16:0, 2-16:1) → cardiolipin (1-16:1, 2-18:1, 3-18:0, 4-16:1) + 1-acylglycerophosphocholine (16:0) in the mitochondrial membrane. MLCL (2-18:1, 3-18:0, 4-16:1):PC (1-16:0, 2-16:1) acyltransferase, mitochondrial membrane (EC 2.3.1.23), encoded by TAZ1.
- H2O + cardiolipin (1-16:1, 2-18:1, 3-18:0, 4-16:1) → H+ + stearate + monolysocardiolipin (1-16:1, 2-18:1, 4-16:1) in the mitochondrial membrane. CL (1-16:1, 2-18:1, 3-18:0, 4-16:1) phospholipase (3-position), mitochondrial membrane (EC 3.5.1.-), encoded by CLD1.
- cardiolipin (1-16:1, 2-18:1, 3-18:0, 4-16:1) + 1-acylglycerophosphocholine (16:0) → monolysocardiolipin (2-18:1, 3-18:0, 4-16:1) + phosphatidylcholine (1-16:0, 2-16:1) in the mitochondrial membrane. MLCL (2-18:1, 3-18:0, 4-16:1):PC (1-16:0, 2-16:1) acyltransferase, mitochondrial membrane (reversible) (EC 2.3.1.23), encoded by TAZ1.
- monolysocardiolipin (2-18:1, 3-18:0, 4-16:1) + phosphatidylcholine (1-16:1, 2-16:1) → cardiolipin (1-16:1, 2-18:1, 3-18:0, 4-16:1) + 1-acylglycerophosphocholine (16:1) in the mitochondrial membrane. MLCL (2-18:1, 3-18:0, 4-16:1):PC (1-16:1, 2-16:1) acyltransferase, mitochondrial membrane (EC 2.3.1.23), encoded by TAZ1.
- cardiolipin (1-16:1, 2-18:1, 3-18:0, 4-16:1) + 1-acylglycerophosphocholine (16:1) → monolysocardiolipin (2-18:1, 3-18:0, 4-16:1) + phosphatidylcholine (1-16:1, 2-16:1) in the mitochondrial membrane. MLCL (2-18:1, 3-18:0, 4-16:1):PC (1-16:1, 2-16:1) acyltransferase, mitochondrial membrane (reversible) (EC 2.3.1.23), encoded by TAZ1.
- monolysocardiolipin (2-18:1, 3-18:0, 4-16:1) + phosphatidylcholine (1-18:0, 2-16:1) → cardiolipin (1-16:1, 2-18:1, 3-18:0, 4-16:1) + 1-acylglycerophosphocholine (18:0) in the mitochondrial membrane. MLCL (2-18:1, 3-18:0, 4-16:1):PC (1-18:0, 2-16:1) acyltransferase, mitochondrial membrane (EC 2.3.1.23), encoded by TAZ1.
- cardiolipin (1-16:1, 2-18:1, 3-18:0, 4-16:1) + 1-acylglycerophosphocholine (18:1) → monolysocardiolipin (2-18:1, 3-18:0, 4-16:1) + phosphatidylcholine (1-18:1, 2-16:1) in the mitochondrial membrane. MLCL (2-18:1, 3-18:0, 4-16:1):PC (1-18:1, 2-16:1) acyltransferase, mitochondrial membrane (reversible) (EC 2.3.1.23), encoded by TAZ1.
- monolysocardiolipin (2-18:1, 3-18:0, 4-16:1) + phosphatidylcholine (1-18:1, 2-16:1) → cardiolipin (1-16:1, 2-18:1, 3-18:0, 4-16:1) + 1-acylglycerophosphocholine (18:1) in the mitochondrial membrane. MLCL (2-18:1, 3-18:0, 4-16:1):PC (1-18:1, 2-16:1) acyltransferase, mitochondrial membrane (EC 2.3.1.23), encoded by TAZ1.
- 1-acylglycerophosphocholine (18:1) + cardiolipin (1-18:1, 2-18:1, 3-16:1, 4-16:1) → monolysocardiolipin (2-18:1, 3-16:1, 4-16:1) + phosphatidylcholine (1-18:1, 2-18:1) in the mitochondrial membrane. MLCL (2-18:1, 3-16:1, 4-16:1):PC (1-18:1, 2-18:1) acyltransferase, mitochondrial membrane (reversible) (EC 2.3.1.23), encoded by TAZ1.
- monolysocardiolipin (2-18:1, 3-18:1, 4-16:1) + phosphatidylcholine (1-18:1, 2-18:1) → 1-acylglycerophosphocholine (18:1) + cardiolipin (1-18:1, 2-18:1, 3-18:1, 4-16:1) in the mitochondrial membrane. MLCL (2-18:1, 3-18:1, 4-16:1):PC (1-18:1, 2-18:1) acyltransferase, mitochondrial membrane (EC 2.3.1.23), encoded by TAZ1.
- 1-acylglycerophosphocholine (18:1) + cardiolipin (1-18:1, 2-18:1, 3-18:0, 4-16:1) → monolysocardiolipin (2-18:1, 3-18:0, 4-16:1) + phosphatidylcholine (1-18:1, 2-18:1) in the mitochondrial membrane. MLCL (2-18:1, 3-18:0, 4-16:1):PC (1-18:1, 2-18:1) acyltransferase, mitochondrial membrane (reversible) (EC 2.3.1.23), encoded by TAZ1.
- monolysocardiolipin (2-18:1, 3-18:0, 4-16:1) + phosphatidylcholine (1-16:0, 2-18:1) → 1-acylglycerophosphocholine (16:0) + cardiolipin (1-18:1, 2-18:1, 3-18:0, 4-16:1) in the mitochondrial membrane. MLCL (2-18:1, 3-18:0, 4-16:1):PC (1-16:0, 2-18:1) acyltransferase, mitochondrial membrane (EC 2.3.1.23), encoded by TAZ1.
- 1-acylglycerophosphocholine (16:0) + cardiolipin (1-18:1, 2-18:1, 3-18:0, 4-16:1) → monolysocardiolipin (2-18:1, 3-18:0, 4-16:1) + phosphatidylcholine (1-16:0, 2-18:1) in the mitochondrial membrane. MLCL (2-18:1, 3-18:0, 4-16:1):PC (1-16:0, 2-18:1) acyltransferase, mitochondrial membrane (reversible) (EC 2.3.1.23), encoded by TAZ1.
- monolysocardiolipin (2-18:1, 3-18:0, 4-16:1) + phosphatidylcholine (1-16:1, 2-18:1) → 1-acylglycerophosphocholine (16:1) + cardiolipin (1-18:1, 2-18:1, 3-18:0, 4-16:1) in the mitochondrial membrane. MLCL (2-18:1, 3-18:0, 4-16:1):PC (1-16:1, 2-18:1) acyltransferase, mitochondrial membrane (EC 2.3.1.23), encoded by TAZ1.
- 1-acylglycerophosphocholine (16:1) + cardiolipin (1-18:1, 2-18:1, 3-18:0, 4-16:1) → monolysocardiolipin (2-18:1, 3-18:0, 4-16:1) + phosphatidylcholine (1-16:1, 2-18:1) in the mitochondrial membrane. MLCL (2-18:1, 3-18:0, 4-16:1):PC (1-16:1, 2-18:1) acyltransferase, mitochondrial membrane (reversible) (EC 2.3.1.23), encoded by TAZ1.
- monolysocardiolipin (2-18:1, 3-18:1, 4-16:1) + phosphatidylcholine (1-16:1, 2-18:1) → 1-acylglycerophosphocholine (16:1) + cardiolipin (1-18:1, 2-18:1, 3-18:1, 4-16:1) in the mitochondrial membrane. MLCL (2-18:1, 3-18:1, 4-16:1):PC (1-16:1, 2-18:1) acyltransferase, mitochondrial membrane (EC 2.3.1.23), encoded by TAZ1.
- 1-acylglycerophosphocholine (16:1) + cardiolipin (1-18:1, 2-18:1, 3-18:1, 4-16:1) → monolysocardiolipin (2-18:1, 3-18:1, 4-16:1) + phosphatidylcholine (1-16:1, 2-18:1) in the mitochondrial membrane. MLCL (2-18:1, 3-18:1, 4-16:1):PC (1-16:1, 2-18:1) acyltransferase, mitochondrial membrane (reversible) (EC 2.3.1.23), encoded by TAZ1.
- monolysocardiolipin (2-18:1, 3-18:1, 4-16:1) + phosphatidylcholine (1-16:0, 2-18:1) → 1-acylglycerophosphocholine (16:0) + cardiolipin (1-18:1, 2-18:1, 3-18:1, 4-16:1) in the mitochondrial membrane. MLCL (2-18:1, 3-18:1, 4-16:1):PC (1-16:0, 2-18:1) acyltransferase, mitochondrial membrane (EC 2.3.1.23), encoded by TAZ1.
- 1-acylglycerophosphocholine (16:0) + cardiolipin (1-18:1, 2-18:1, 3-18:1, 4-16:1) → monolysocardiolipin (2-18:1, 3-18:1, 4-16:1) + phosphatidylcholine (1-16:0, 2-18:1) in the mitochondrial membrane. MLCL (2-18:1, 3-18:1, 4-16:1):PC (1-16:0, 2-18:1) acyltransferase, mitochondrial membrane (reversible) (EC 2.3.1.23), encoded by TAZ1.
- monolysocardiolipin (2-18:1, 3-16:0, 4-18:1) + phosphatidylcholine (1-16:0, 2-18:1) → 1-acylglycerophosphocholine (16:0) + cardiolipin (1-18:1, 2-18:1, 3-16:0, 4-18:1) in the mitochondrial membrane. MLCL (2-18:1, 3-16:0, 4-18:1):PC (1-16:0, 2-18:1) acyltransferase, mitochondrial membrane (EC 2.3.1.23), encoded by TAZ1.
- cardiolipin (1-16:1, 2-18:1, 3-16:0, 4-18:1) + 1-acylglycerophosphocholine (16:0) → monolysocardiolipin (2-18:1, 3-16:0, 4-18:1) + phosphatidylcholine (1-16:0, 2-16:1) in the mitochondrial membrane. MLCL (2-18:1, 3-16:0, 4-18:1):PC (1-16:0, 2-16:1) acyltransferase, mitochondrial membrane (reversible) (EC 2.3.1.23), encoded by TAZ1.
- monolysocardiolipin (2-18:1, 3-16:0, 4-18:1) + phosphatidylcholine (1-16:0, 2-16:1) → cardiolipin (1-16:1, 2-18:1, 3-16:0, 4-18:1) + 1-acylglycerophosphocholine (16:0) in the mitochondrial membrane. MLCL (2-18:1, 3-16:0, 4-18:1):PC (1-16:0, 2-16:1) acyltransferase, mitochondrial membrane (EC 2.3.1.23), encoded by TAZ1.
- H2O + cardiolipin (1-16:1, 2-18:1, 3-16:0, 4-18:1) → H+ + palmitate + monolysocardiolipin (1-16:1, 2-18:1, 4-18:1) in the mitochondrial membrane. CL (1-16:1, 2-18:1, 3-16:0, 4-18:1) phospholipase (3-position), mitochondrial membrane (EC 3.5.1.-), encoded by CLD1.
- monolysocardiolipin (1-16:1, 2-18:1, 4-18:1) + phosphatidylcholine (1-16:0, 2-16:1) → cardiolipin (1-16:1, 2-18:1, 3-16:1, 4-18:1) + 1-acylglycerophosphocholine (16:0) in the mitochondrial membrane. MLCL (1-16:1, 2-18:1, 4-18:1):PC (1-16:0, 2-16:1) acyltransferase, mitochondrial membrane (EC 2.3.1.23), encoded by TAZ1.
- cardiolipin (1-16:1, 2-18:1, 3-16:1, 4-18:1) + 1-acylglycerophosphocholine (16:0) → monolysocardiolipin (2-18:1, 3-16:1, 4-18:1) + phosphatidylcholine (1-16:0, 2-16:1) in the mitochondrial membrane. MLCL (2-18:1, 3-16:1, 4-18:1):PC (1-16:0, 2-16:1) acyltransferase, mitochondrial membrane (reversible) (EC 2.3.1.23), encoded by TAZ1.
- monolysocardiolipin (2-18:1, 3-16:1, 4-18:1) + phosphatidylcholine (1-16:0, 2-16:1) → cardiolipin (1-16:1, 2-18:1, 3-16:1, 4-18:1) + 1-acylglycerophosphocholine (16:0) in the mitochondrial membrane. MLCL (2-18:1, 3-16:1, 4-18:1):PC (1-16:0, 2-16:1) acyltransferase, mitochondrial membrane (EC 2.3.1.23), encoded by TAZ1.
- cardiolipin (1-16:1, 2-18:1, 3-16:1, 4-18:1) + 1-acylglycerophosphocholine (16:1) → monolysocardiolipin (2-18:1, 3-16:1, 4-18:1) + phosphatidylcholine (1-16:1, 2-16:1) in the mitochondrial membrane. MLCL (2-18:1, 3-16:1, 4-18:1):PC (1-16:1, 2-16:1) acyltransferase, mitochondrial membrane (reversible) (EC 2.3.1.23), encoded by TAZ1.
- monolysocardiolipin (2-18:1, 3-16:1, 4-18:1) + phosphatidylcholine (1-16:1, 2-16:1) → cardiolipin (1-16:1, 2-18:1, 3-16:1, 4-18:1) + 1-acylglycerophosphocholine (16:1) in the mitochondrial membrane. MLCL (2-18:1, 3-16:1, 4-18:1):PC (1-16:1, 2-16:1) acyltransferase, mitochondrial membrane (EC 2.3.1.23), encoded by TAZ1.
- cardiolipin (1-16:1, 2-18:1, 3-16:1, 4-18:1) + 1-acylglycerophosphocholine (18:0) → monolysocardiolipin (2-18:1, 3-16:1, 4-18:1) + phosphatidylcholine (1-18:0, 2-16:1) in the mitochondrial membrane. MLCL (2-18:1, 3-16:1, 4-18:1):PC (1-18:0, 2-16:1) acyltransferase, mitochondrial membrane (reversible) (EC 2.3.1.23), encoded by TAZ1.